L-cysteine biosynthesis in Tepidimonas charontis

Class: Amino-acid biosynthesis. Proteins placed by automatic annotation (unreviewed entries).

Sub-pathway: L-cysteine from L-serine
Step 2 of 2: cysteine synthase (EC 2.5.1.47). Genes: cysM (Tchar_02129, A0A554X9H7)
  O-acetyl-L-serine + hydrogen sulfide = L-cysteine + acetate [RHEA:14829]
